RNA Polymerase II Transcription

Organism: Saccharomyces cerevisiae
Source: Reactome R-SCE-73857; GO: transcription by RNA polymerase II (GO:0006366)

Inferred computationally, by protein orthology, from the curated human pathway; names of forms and residue numbers follow that pathway's proteins.

Evidence (PubMed): 14969722, 26789250

Parent pathway: Gene expression (Transcription)
Sub-pathways:
- Generic Transcription Pathway
- RNA Polymerase II Transcription Elongation
- RNA Polymerase II Transcription Pre-Initiation And Promoter Opening
- RNA polymerase II transcribes snRNA genes
- RNA Pol II CTD phosphorylation and interaction with CE
- RNA Polymerase II Pre-transcription Events
- RNA Polymerase II Transcription Initiation And Promoter Clearance

Participating genes (sub-pathways included) (99): ABD1, AVO1, BET2, BET4, BIT2, BIT61, BUR2, BYE1, CBC2, CCL1, CDC5, CEG1, CKA1, CKA2, CKB1, CRZ1, CTK1, CTK2, DST1, ELC1, ESA1, ESS1, FCP1, GLR1, KEX2, KIN28, LST8, MDM35, MIH1, MKK1, MKK2, MRS6, MSS4, NTO1, PBS2, PGI1, PHO23, PKH2, POB3, PZF1, RAD3, RPB10, RPB11, RPB2, RPB3, RPB4, RPB5, RPB7, RPB8, RPB9, RPC10, RPO21, RPO26, RTR1, RTT103, SAS3, SCH9, SGV1, SPT15, SPT16, SPT4, SPT5, SSL1, SSL2, STE7, STO1, SUA7, TAF1, TAF10, TAF11, TAF12, TAF13, TAF2, TAF4, TAF5, TAF6, TAF7, TAF9, TFA1, TFA2, TFB1, TFB2, TFB3, TFB4, TFB5, TFG1, TFG2, TOA1, TOA2, TOR2, TSA1, TSA2, TSC11, UPS1, UPS2, UPS3, YNG2, YPK1, ZWF1